Acetyl-CoA biosynthesis in Colletotrichum higginsianum IMI 349063

Class: Metabolic intermediate biosynthesis. Proteins placed by automatic annotation (unreviewed entries).

Sub-pathway: acetyl-CoA from acetate
Step 1 of 2: acetate kinase (EC 2.7.2.1). Genes: CH63R_11845 (H1V5A0)
  acetate + ATP = acetyl phosphate + ADP [RHEA:11352]
